Glycolysis in Aquamicrobium lusatiense

Class: Carbohydrate degradation. Proteins placed by automatic annotation (unreviewed entries).

Sub-pathway: D-glyceraldehyde 3-phosphate and glycerone phosphate from D-glucose
Step 2 of 4: glucose-6-phosphate isomerase (EC 5.3.1.9). Genes: pgi (HNR59_000839, A0A7W9VT72)
  alpha-D-glucose 6-phosphate = beta-D-fructose 6-phosphate [RHEA:11816]
Step 3 of 4: diphosphate--fructose-6-phosphate 1-phosphotransferase (EC 2.7.1.90). Genes: pfp (HNR59_001367, A0A7W9S0T9)
  beta-D-fructose 6-phosphate + diphosphate = beta-D-fructose 1,6-bisphosphate + phosphate + H(+) [RHEA:13613]
Step 4 of 4: fructose-bisphosphate aldolase (EC 4.1.2.13). Genes: HNR59_000484 (A0A7W9RZA3)
  beta-D-fructose 1,6-bisphosphate = D-glyceraldehyde 3-phosphate + dihydroxyacetone phosphate [RHEA:14729]

Sub-pathway: D-glyceraldehyde 3-phosphate from glycerone phosphate
Step 1 of 1: triose-phosphate isomerase (EC 5.3.1.1). Genes: tpiA (HNR59_002342, A0A7W9S2P0)
  D-glyceraldehyde 3-phosphate = dihydroxyacetone phosphate [RHEA:18585]

Sub-pathway: pyruvate from D-glyceraldehyde 3-phosphate
Step 2 of 5: phosphoglycerate kinase (EC 2.7.2.3). Genes: pgk (HNR59_000483, A0A7W9S1B1)
  (2R)-3-phosphoglycerate + ATP = (2R)-3-phospho-glyceroyl phosphate + ADP [RHEA:14801]
Step 3 of 5: phosphoglycerate mutase (2,3-diphosphoglycerate-dependent) (EC 5.4.2.11); phosphoglycerate mutase (2,3-diphosphoglycerate-independent) (EC 5.4.2.12). Genes: gpmA (HNR59_000919, A0A7W9S086)
  (2R)-2-phosphoglycerate = (2R)-3-phosphoglycerate [RHEA:15901]
Step 4 of 5: phosphopyruvate hydratase (EC 4.2.1.11). Genes: eno (HNR59_002460, A0A7W9S343)
  (2R)-2-phosphoglycerate = phosphoenolpyruvate + H2O [RHEA:10164]
Step 5 of 5: pyruvate kinase (EC 2.7.1.40). Genes: HNR59_000819 (A0A7W9S183)
  pyruvate + ATP = phosphoenolpyruvate + ADP + H(+) [RHEA:18157]
